Cell cycle organisation > DNA replication > elongation > single-stranded-DNA binding RPA complex > component RPA2
Triticum turgidum, MapMan bin assignment (PLAZA 5.0)

Identifier: 13.2.3.5.2
Parent bin: Cell cycle organisation > DNA replication > elongation > single-stranded-DNA binding RPA complex

Genes assigned to this bin (9):
TRITD6Av1G224960, TRITD7Bv1G182330, TRITD7Av1G251800, TRITD7Av1G232930, TRITD4Av1G173070, TRITD6Av1G140050, TRITD6Bv1G137010, TRITD7Av1G251700, TRITD6Bv1G225080
